Pathway: O-Antigen nucleotide sugar biosynthesis - Chryseobacterium piperi
KEGG pathway cpip00541
Organism: Chryseobacterium piperi (Prokaryotes > Bacteria > Bacteroidota > Chryseobacterium)
Genes are placed on KEGG's reference pathway by orthology. The organism may not use every step.
Class: Metabolism > Glycan biosynthesis and metabolism

[CMP-KDO biosynthesis, ribulose-5P => CMP-KDO (module M00063, complete in this genome)]
(1) D-Ribulose 5-phosphate <=> D-Arabinose 5-phosphate. D-Arabinose 5-phosphate <=> D-Ribulose 5-phosphate (R01530, EC 5.3.1.13). Catalysed by arabinose-5-phosphate isomerase: CJF12_02710.
(2) D-Arabinose 5-phosphate => 3-Deoxy-D-manno-octulosonate 8-phosphate. 3-Deoxy-D-manno-octulosonate 8-phosphate + Orthophosphate <=> Phosphoenolpyruvate + D-Arabinose 5-phosphate + H2O (R03254, EC 2.5.1.55). Catalysed by 2-dehydro-3-deoxyphosphooctonate aldolase (KDO 8-P synthase): CJF12_03500.
(3) 3-Deoxy-D-manno-octulosonate 8-phosphate => 3-Deoxy-D-manno-octulosonate. 3-Deoxy-D-manno-octulosonate 8-phosphate + H2O <=> 3-Deoxy-D-manno-octulosonate + Orthophosphate (R03350, EC 3.1.3.45). Catalysed by 3-deoxy-D-manno-octulosonate 8-phosphate phosphatase (KDO 8-P phosphatase): CJF12_14355.
(4) 3-Deoxy-D-manno-octulosonate => CMP-3-deoxy-D-manno-octulosonate. CTP + 3-Deoxy-D-manno-octulosonate <=> Diphosphate + CMP-3-deoxy-D-manno-octulosonate (R03351, EC 2.7.7.38). Catalysed by 3-deoxy-manno-octulosonate cytidylyltransferase (CMP-KDO synthetase): kdsB (CJF12_03395).

[dTDP-L-Rha biosynthesis, Glc-1P => dTDP-L-Rha (module M00793, complete in this genome)]
(1) D-Glucose 1-phosphate => dTDP-glucose. dTTP + D-Glucose 1-phosphate <=> Diphosphate + dTDP-glucose (R02328, EC 2.7.7.24). Catalysed by glucose-1-phosphate thymidylyltransferase: CJF12_11615, rfbA (CJF12_12690).
(2) dTDP-glucose => dTDP-4-oxo-6-deoxy-D-glucose. dTDP-glucose <=> dTDP-4-oxo-6-deoxy-D-glucose + H2O (R06513, EC 4.2.1.46). Catalysed by dTDP-glucose 4,6-dehydratase: rfbB (CJF12_12685), rfbB (CJF12_18985).
(3) dTDP-4-oxo-6-deoxy-D-glucose <=> dTDP-4-dehydro-beta-L-rhamnose (R06514, EC 5.1.3.13). Catalysed by dTDP-4-dehydrorhamnose 3,5-epimerase: rfbC (CJF12_18990), rfbC (CJF12_19110).
(4) dTDP-4-dehydro-beta-L-rhamnose => dTDP-L-rhamnose. dTDP-L-rhamnose + NADP+ <=> dTDP-4-dehydro-beta-L-rhamnose + NADPH + H+ (R02777, EC 1.1.1.133). Catalysed by dTDP-4-dehydrorhamnose reductase: rfbD (CJF12_16080).

[UDP-GalNAcA biosynthesis, UDP-GlcNAc => UDP-GalNAcA (module M01036, complete in this genome)]
(1) UDP-N-acetyl-alpha-D-glucosamine => UDP-N-acetyl-2-amino-2-deoxy-D-glucuronate. UDP-N-acetyl-alpha-D-glucosamine + 2 NAD+ + H2O <=> UDP-N-acetyl-2-amino-2-deoxy-D-glucuronate + 2 NADH + 2 H+ (R00421, EC 1.1.1.136). Catalysed by UDP-N-acetyl-D-glucosamine/UDP-N-acetyl-D-galactosamine dehydrogenase: CJF12_18980.
(2) UDP-N-acetyl-2-amino-2-deoxy-D-glucuronate <=> UDP-N-acetyl-D-galactosaminuronic acid (R08706, EC 5.1.3.45). Catalysed by UDP-N-acetylglucosamine/UDP-N-acetyl-alpha-D-glucosaminouronate 4-epimerase: CJF12_18975.
(3) From the substrate of step 1: UDP-N-acetyl-alpha-D-glucosamine <=> UDP-N-acetyl-D-galactosamine (R00418, EC 5.1.3.7). Catalysed by UDP-N-acetylglucosamine/UDP-N-acetyl-alpha-D-glucosaminouronate 4-epimerase: CJF12_18975.
(4) UDP-N-acetyl-D-galactosamine => UDP-N-acetyl-D-galactosaminuronic acid. UDP-N-acetyl-D-galactosamine + 2 NAD+ + H2O <=> UDP-N-acetyl-D-galactosaminuronic acid + 2 NADH + 2 H+ (R06894, EC 1.1.1.-). Catalysed by UDP-N-acetyl-D-glucosamine/UDP-N-acetyl-D-galactosamine dehydrogenase: CJF12_18980.

[Further reactions]
- UDP-glucose => UDP-glucuronate. UDP-glucose + H2O + 2 NAD+ <=> UDP-glucuronate + 2 NADH + 2 H+ (R00286, EC 1.1.1.22). Catalysed by UDPglucose 6-dehydrogenase: CJF12_12680.
- UDP-2-acetamido-2-deoxy-alpha-D-ribo-hex-3-uluronate => UDP-2-acetamido-3-amino-2,3-dideoxy-alpha-D-glucuronate. UDP-2-acetamido-2-deoxy-alpha-D-ribo-hex-3-uluronate + L-Glutamate <=> UDP-2-acetamido-3-amino-2,3-dideoxy-alpha-D-glucuronate + 2-Oxoglutarate (R10141, EC 2.6.1.98). Catalysed by UDP-2-acetamido-2-deoxy-ribo-hexuluronate aminotransferase: CJF12_06935.
- D-Mannose 1-phosphate <=> GDP-mannose. GTP + D-Mannose 1-phosphate <=> Diphosphate + GDP-mannose (R00885, EC 2.7.7.13). Catalysed by mannose-1-phosphate guanylyltransferase: CJF12_14095.

[Modules complete in this genome]
- CMP-KDO biosynthesis, ribulose-5P => CMP-KDO (M00063)
- dTDP-L-Rha biosynthesis, Glc-1P => dTDP-L-Rha (M00793)
- UDP-GalNAcA biosynthesis, UDP-GlcNAc => UDP-GalNAcA (M01036)
